Organism: Caenorhabditis elegans

Inferred computationally, by protein orthology, from the curated human pathway; names of forms and residue numbers follow that pathway's proteins.

Steps:

Step 1. GRIK3 homomer binds glutamate
Reaction: GRIK 3 homomer [plasma membrane] + L-Glu [extracellular region] -> GRIK3 homomer glutamate complex [plasma membrane]
Where:
  GRIK 3 homomer = complex of 4 Homologues of GRIK3, 2 Cl-
  Homologues of GRIK3 = any of GRIK3 (glr-5), glr-4, GRIK3 (glr-3), GRIK3 (glr-6)
  L-Glu = L-glutamate(1-)
  GRIK3 homomer glutamate complex = complex of GRIK 3 homomer, L-Glu
PMID: 19342380

Participating genes (4): glr-3, glr-4, glr-5, glr-6

Name of the pathway: Presynaptic function of Kainate receptors
Reactome R-CEL-500657; GO: chemical synaptic transmission (GO:0007268)

Part of: Activation of kainate receptors upon glutamate binding

PMID: 20007474